Organism: Reyranella soli. Proteins placed by automatic annotation (unreviewed entries).

Sub-pathway: isopentenyl diphosphate from 1-deoxy-D-xylulose 5-phosphate
Step 1 of 6: 1-deoxy-D-xylulose-5-phosphate reductoisomerase (EC 1.1.1.267). Genes: dxr (RSO01_20220, A0A512N796)
  2-C-methyl-D-erythritol 4-phosphate + NADP(+) = 1-deoxy-D-xylulose 5-phosphate + NADPH + H(+) [RHEA:13717]
Step 3 of 6: 4-(cytidine 5'-diphospho)-2-C-methyl-D-erythritol kinase (EC 2.7.1.148). Genes: ispE (RSO01_56640, A0A512NHR4)
  4-CDP-2-C-methyl-D-erythritol + ATP = 4-CDP-2-C-methyl-D-erythritol 2-phosphate + ADP + H(+) [RHEA:18437]
Step 4 of 6: 2-C-methyl-D-erythritol 2,4-cyclodiphosphate synthase (EC 4.6.1.12); 2-C-methyl-D-erythritol 4-phosphate cytidylyltransferase (EC 2.7.7.60). Genes: ispDF (RSO01_07310, A0A512N3L4)
  4-CDP-2-C-methyl-D-erythritol 2-phosphate = 2-C-methyl-D-erythritol 2,4-cyclic diphosphate + CMP [RHEA:23864]
  2-C-methyl-D-erythritol 4-phosphate + CTP + H(+) = 4-CDP-2-C-methyl-D-erythritol + diphosphate [RHEA:13429]
Step 5 of 6: (E)-4-hydroxy-3-methylbut-2-enyl-diphosphate synthase (flavodoxin) (EC 1.17.7.3). Genes: ispG (RSO01_68710, A0A512NL81)
  (2E)-4-hydroxy-3-methylbut-2-enyl diphosphate + oxidized [flavodoxin] + H2O + 2 H(+) = 2-C-methyl-D-erythritol 2,4-cyclic diphosphate + reduced [flavodoxin] [RHEA:43604]
Step 6 of 6: 4-hydroxy-3-methylbut-2-enyl diphosphate reductase (EC 1.17.7.4). Genes: ispH (RSO01_79040, A0A512NP64)
  isopentenyl diphosphate + 2 oxidized [2Fe-2S]-[ferredoxin] + H2O = (2E)-4-hydroxy-3-methylbut-2-enyl diphosphate + 2 reduced [2Fe-2S]-[ferredoxin] + 2 H(+) [RHEA:24488]
  dimethylallyl diphosphate + 2 oxidized [2Fe-2S]-[ferredoxin] + H2O = (2E)-4-hydroxy-3-methylbut-2-enyl diphosphate + 2 reduced [2Fe-2S]-[ferredoxin] + 2 H(+) [RHEA:24825]
Step 6 of 6: 4-hydroxy-3-methylbut-2-enyl diphosphate reductase (EC 1.17.7.4). Genes: ispH2 (RSO01_17630, A0A512N6I8)
  dimethylallyl diphosphate + 2 oxidized [2Fe-2S]-[ferredoxin] + H2O = (2E)-4-hydroxy-3-methylbut-2-enyl diphosphate + 2 reduced [2Fe-2S]-[ferredoxin] + 2 H(+) [RHEA:24825]
  isopentenyl diphosphate + 2 oxidized [2Fe-2S]-[ferredoxin] + H2O = (2E)-4-hydroxy-3-methylbut-2-enyl diphosphate + 2 reduced [2Fe-2S]-[ferredoxin] + 2 H(+) [RHEA:24488]

Pathway: isopentenyl diphosphate biosynthesis via DXP pathway (isoprenoid biosynthesis) in Reyranella soli.
